Pathway: Lipopolysaccharide biosynthesis - Litorilituus sediminis
KEGG pathway lsd00540
Organism: Litorilituus sediminis (Prokaryotes > Bacteria > other Gammaproteobacteria > Litorilituus)
The steps and any description are KEGG's general ones. This genome's genes are matched to them by orthology.
Only part of this genome's gene assignments is listed here.
Class: Metabolism > Glycan biosynthesis and metabolism

[KDO2-lipid A biosynthesis, Raetz pathway, LpxL-LpxM type (module M00060, partly present)]
1. UDP-N-acetyl-alpha-D-glucosamine => UDP-3-O-(3-hydroxytetradecanoyl)-N-acetylglucosamine. (3R)-3-Hydroxytetradecanoyl-[acyl-carrier protein] + UDP-N-acetyl-alpha-D-glucosamine <=> Acyl-carrier protein + UDP-3-O-(3-hydroxytetradecanoyl)-N-acetylglucosamine (R04567, EC 2.3.1.129). Catalysed by UDP-N-acetylglucosamine acyltransferase: EMK97_05060.
2. UDP-3-O-(3-hydroxytetradecanoyl)-N-acetylglucosamine => UDP-3-O-(3-hydroxytetradecanoyl)-D-glucosamine. UDP-3-O-(3-hydroxytetradecanoyl)-N-acetylglucosamine + H2O <=> UDP-3-O-(3-hydroxytetradecanoyl)-D-glucosamine + Acetate (R04587, EC 3.5.1.108). Catalysed by UDP-3-O-[3-hydroxymyristoyl] N-acetylglucosamine deacetylase: EMK97_14185.
3. UDP-3-O-(3-hydroxytetradecanoyl)-D-glucosamine => UDP-2,3-bis(3-hydroxytetradecanoyl)glucosamine. UDP-3-O-(3-hydroxytetradecanoyl)-D-glucosamine + (3R)-3-Hydroxytetradecanoyl-[acyl-carrier protein] <=> UDP-2,3-bis(3-hydroxytetradecanoyl)glucosamine + Acyl-carrier protein (R04550, EC 2.3.1.191). Catalysed by UDP-3-O-[3-hydroxymyristoyl] glucosamine N-acyltransferase: lpxD (EMK97_05070).
4. UDP-2,3-bis(3-hydroxytetradecanoyl)glucosamine => Lipid X. UDP-2,3-bis(3-hydroxytetradecanoyl)glucosamine + H2O <=> UMP + Lipid X (R04549, EC 3.6.1.54). Catalysed by UDP-2,3-diacylglucosamine hydrolase: EMK97_17595.
5. UDP-2,3-bis(3-hydroxytetradecanoyl)glucosamine + Lipid X => Lipid A disaccharide. UDP-2,3-bis(3-hydroxytetradecanoyl)glucosamine + Lipid X <=> UDP + Lipid A disaccharide (R04606, EC 2.4.1.182). Catalysed by lipid-A-disaccharide synthase: EMK97_05055.
6. Lipid A disaccharide => 2,3,2'3'-Tetrakis(3-hydroxytetradecanoyl)-D-glucosaminyl-1,6-beta-D-glucosamine 1,4'-bisphosphate. ATP + Lipid A disaccharide <=> ADP + 2,3,2'3'-Tetrakis(3-hydroxytetradecanoyl)-D-glucosaminyl-1,6-beta-D-glucosamine 1,4'-bisphosphate (R04657, EC 2.7.1.130). Catalysed by tetraacyldisaccharide 4'-kinase: EMK97_00410.
7. 2,3,2'3'-Tetrakis(3-hydroxytetradecanoyl)-D-glucosaminyl-1,6-beta-D-glucosamine 1,4'-bisphosphate => 3-Deoxy-D-manno-octulosonyl-lipid IV(A). 2,3,2'3'-Tetrakis(3-hydroxytetradecanoyl)-D-glucosaminyl-1,6-beta-D-glucosamine 1,4'-bisphosphate + CMP-3-deoxy-D-manno-octulosonate <=> 3-Deoxy-D-manno-octulosonyl-lipid IV(A) + CMP (R04658, EC 2.4.99.12). Catalysed by 3-deoxy-D-manno-octulosonic-acid transferase: EMK97_10790.
8. 3-Deoxy-D-manno-octulosonyl-lipid IV(A) => KDO2-lipid IVA. 3-Deoxy-D-manno-octulosonyl-lipid IV(A) + CMP-3-deoxy-D-manno-octulosonate <=> KDO2-lipid IVA + CMP (R05074, EC 2.4.99.13). Catalysed by 3-deoxy-D-manno-octulosonic-acid transferase: EMK97_10790.
9. KDO2-lipid IVA => Lauroyl-KDO2-lipid IV(A). Dodecanoyl-[acyl-carrier protein] + KDO2-lipid IVA <=> Lauroyl-KDO2-lipid IV(A) + Acyl-carrier protein (R05146, EC 2.3.1.241). Catalysed by Kdo2-lipid IVA lauroyltransferase/acyltransferase: lpxL (EMK97_07885).
10. Lauroyl-KDO2-lipid IV(A) => KDO2-lipid A. Reaction R05075.

[Further reactions]
- 3-Deoxy-D-manno-octulosonyl-lipid IV(A) => 4-O-Phospho-alpha-Kdo-(2->6)-lipid IVA. 3-Deoxy-D-manno-octulosonyl-lipid IV(A) + ATP <=> 4-O-Phospho-alpha-Kdo-(2->6)-lipid IVA + ADP (R09767, EC 2.7.1.166). Catalysed by 3-deoxy-D-manno-octulosonic acid kinase: EMK97_10795.
- Octadecanoyl-[acyl-carrier protein] + H. pylori KDO2-lipid IVA <=> Stearoyl-KDO2-lipid IVA + Acyl-carrier protein (R12193, EC 2.3.1.-). Catalysed by Kdo2-lipid IVA lauroyltransferase/acyltransferase: lpxL.
- 3-Deoxy-D-manno-octulosonyl-lipid IV(A) + CMP-3-deoxy-D-manno-octulosonate <=> Di[3-deoxy-D-manno-octulosonyl]-lipid IV(A) + CMP (R06285, EC 2.4.99.13). Catalysed by 3-deoxy-D-manno-octulosonic-acid transferase: EMK97_10790.
